A KEGG organism pathway
Organism: Levilactobacillus koreensis (Prokaryotes > Bacteria > Bacilli > Levilactobacillus)
Projected from a reference pathway through KEGG orthologs, so not all of it need apply to this organism.

Reactions:
Propanoyl phosphate <=> Propanoyl-CoA. Propanoyl-CoA + Orthophosphate <=> Propanoyl phosphate + CoA (R00921, EC 2.3.1.8). Catalysed by phosphate acetyltransferase: ABN16_01395.
Enzyme N6-(dihydrolipoyl)lysine => Enzyme N6-(lipoyl)lysine. Enzyme N6-(dihydrolipoyl)lysine + NAD+ <=> Enzyme N6-(lipoyl)lysine + NADH + H+ (R07618, EC 1.8.1.4). Catalysed by dihydrolipoyl dehydrogenase: ABN16_11540.
Propanoate <=> Propanoyl phosphate. ATP + Propanoate <=> ADP + Propanoyl phosphate (R01353, EC 2.7.2.1). Catalysed by acetate kinase: ABN16_06355, ABN16_00505.
2-Hydroxybutanoic acid <=> 2-Oxobutanoate. 2-Hydroxybutanoic acid + NAD+ <=> 2-Oxobutanoate + NADH + H+ (R01000, EC 1.1.1.27). Catalysed by L-lactate dehydrogenase: ABN16_01210, ABN16_02205, ABN16_11545.
Hydroxyacetone => Propane-1,2-diol. Propane-1,2-diol + NAD+ <=> Hydroxyacetone + NADH + H+ (R10717, EC 1.1.1.6). Catalysed by glycerol dehydrogenase: ABN16_05625.
(S)-Lactaldehyde <=> Methylglyoxal. (S)-Lactaldehyde + NAD+ <=> Methylglyoxal + NADH + H+ (R10715, EC 1.1.1.6). Catalysed by glycerol dehydrogenase: ABN16_05625.
Propane-1,2-diol => Propanal. Propane-1,2-diol <=> Propanal + H2O (R02376, EC 4.2.1.28). Catalysed by propanediol dehydratase large subunit: pduC (ABN16_10480); propanediol dehydratase medium subunit: ABN16_10485; propanediol dehydratase small subunit: ABN16_10490.
Propanal => Propane-1-ol. Propane-1-ol + NAD+ <=> Propanal + NADH + H+ (R02377, EC 1.1.1.202). Catalysed by 1,3-propanediol dehydrogenase: ABN16_04455.

This pathway is Propanoate metabolism - Levilactobacillus koreensis.
KEGG pathway lko00640
Class: Metabolism > Carbohydrate metabolism
